Organism: Mediterraneibacter butyricigenes. Proteins placed by automatic annotation (unreviewed entries).

Sub-pathway: uracil from uridine (phosphorylase route)
Step 1 of 1: uridine phosphorylase (EC 2.4.2.3); pyrimidine-nucleoside phosphorylase (EC 2.4.2.2). Genes: udp (KGMB01110_22830, A0A391P345)
  uridine + phosphate = alpha-D-ribose 1-phosphate + uracil [RHEA:24388]

Sub-pathway: UMP from uracil
Step 1 of 1: uracil phosphoribosyltransferase (EC 2.4.2.9). Genes: upp (KGMB01110_08710, A0A391NZF8)
  UMP + diphosphate = 5-phospho-alpha-D-ribose 1-diphosphate + uracil [RHEA:13017]

Pathway: UMP biosynthesis via salvage pathway (pyrimidine metabolism) in Mediterraneibacter butyricigenes.
